L-leucine biosynthesis in Mycolicibacterium hassiacum DSM 44199

Class: Amino-acid biosynthesis. Proteins placed by automatic annotation (unreviewed entries).

Sub-pathway: L-leucine from 3-methyl-2-oxobutanoate
Step 1 of 4: 2-isopropylmalate synthase (EC 2.3.3.13). Genes: leuA (C731_4055, K5BIU8)
  3-methyl-2-oxobutanoate + acetyl-CoA + H2O = (2S)-2-isopropylmalate + CoA + H(+) [RHEA:21524]
Step 2 of 4: 3-isopropylmalate dehydratase (EC 4.2.1.33). Genes: leuC (C731_1681, K5B8U4), leuD (C731_1682, K5BK61)
  (2R,3S)-3-isopropylmalate = (2S)-2-isopropylmalate [RHEA:32287]
Step 3 of 4: 3-isopropylmalate dehydrogenase (EC 1.1.1.85). Genes: leuB (C731_1674, K5B8U3)
  (2R,3S)-3-isopropylmalate + NAD(+) = 4-methyl-2-oxopentanoate + CO2 + NADH [RHEA:32271]
Step 4 of 4: branched-chain-amino-acid transaminase (EC 2.6.1.42). Genes: ilvE (C731_2676, K5BB43)
  L-leucine + 2-oxoglutarate = 4-methyl-2-oxopentanoate + L-glutamate [RHEA:18321]
  L-valine + 2-oxoglutarate = 3-methyl-2-oxobutanoate + L-glutamate [RHEA:24813]
  L-isoleucine + 2-oxoglutarate = (S)-3-methyl-2-oxopentanoate + L-glutamate [RHEA:24801]
